L-lysine degradation via saccharopine pathway in Neoasaia chiangmaiensis

Class: Amino-acid degradation. Proteins placed by automatic annotation (unreviewed entries).

Sub-pathway: glutaryl-CoA from L-lysine
Step 6 of 6: dihydrolipoyllysine-residue succinyltransferase (EC 2.3.1.61). Genes: A0U93_01180 (A0A1U9KLX4)
  N(6)-[(R)-dihydrolipoyl]-L-lysyl-[protein] + succinyl-CoA = N(6)-[(R)-S(8)-succinyldihydrolipoyl]-L-lysyl-[protein] + CoA [RHEA:15213]
